# Klebsiella oxytoca 86

Carbohydrate-active enzymes of this genome, by CAZy family (locus or protein name [GenBank protein]).
Taxonomy ID: 571
Lineage: cellular organisms; Bacteria; Pseudomonadati; Pseudomonadota; Gammaproteobacteria; Enterobacterales; Enterobacteriaceae; Klebsiella
Glycoside Hydrolases (GH) in 83 proteins; GlycosylTransferases (GT) in 47 proteins; Polysaccharide Lyases (PL) in 7 proteins; Carbohydrate Esterases (CE) in 5 proteins; Auxiliary Activitys (AA) in 1 proteins; Carbohydrate-Binding Modules (CBM) in 22 proteins

GH1
  R8547_12075 [WPI55912.1]
  R8547_08770 (AscB) [WPI55319.1]
  R8547_06030 [WPI54820.1]
  R8547_07325 [WPI55053.1]
  R8547_04090 [WPI54461.1]
  R8547_04965 [WPI54617.1]
  R8547_05915 [WPI54797.1]
  R8547_18060 [WPI51983.1]
  R8547_19910 [WPI52319.1]
GH2
  R8547_03175 (EbgA) [WPI54289.1]
  R8547_12675 [WPI56024.1]
GH3
  R8547_10705 [WPI55661.1]
  R8547_08810 (BglX) [WPI55327.1]
  R8547_16465 (NagZ) (fragment) [WPI56390.1]
  R8547_15435 [WPI51492.1]
GH4
  R8547_15575 [WPI51520.1]
  R8547_00100 [WPI53715.1]
  R8547_09525 [WPI55457.1]
  R8547_00440 [WPI53775.1]
  R8547_25185 [WPI53297.1]
  R8547_24530 [WPI53175.1]
GH5+CBM35
  R8547_05910 [WPI56285.1]
GH8
  R8547_01070 [WPI53895.1]
  R8547_01120 (BcsZ) [WPI53905.1]
GH13
  R8547_24520 (TreC) [WPI53173.1]
  R8547_09795 (AmyA) [WPI55498.1]
  R8547_00850 [WPI53854.1]
  R8547_13630 (TreY) [WPI56205.1]
  R8547_11795 [WPI55860.1]
GH18
  R8547_15795 [WPI51564.1]
GH18+CBM5
  R8547_23165 [WPI52931.1]
  R8547_19380 [WPI52218.1]
GH19+CBM73
  R8547_22095 [WPI52724.1]
GH23
  R8547_10685 (EmtA) [WPI55657.1]
  R8547_25445 [WPI53347.1]
  R8547_03710 (MltC) [WPI54388.1]
  R8547_23315 (SltY) [WPI52960.1]
  R8547_06960 (MltF) [WPI54981.1]
GH23+CBM50+CBM50
  R8547_21920 (MltD) [WPI52697.1]
GH24
  R8547_10075 [WPI55548.1]
  R8547_01180 [WPI53916.1]
GH28
  R8547_21315 [WPI52589.1]
  R8547_20080 [WPI52352.1]
GH31
  R8547_18035 [WPI51978.1]
  R8547_00430 (YicI) [WPI53773.1]
GH32
  R8547_04895 [WPI54607.1]
  R8547_19895 [WPI52316.1]
GH33
  R8547_12825 [WPI56053.1]
GH36
  R8547_26940 [WPI53607.1]
GH37
  R8547_01190 [WPI53918.1]
  R8547_10690 [WPI55658.1]
GH42
  R8547_20520 [WPI52436.1]
GH43
  R8547_22580 [WPI52817.1]
GH43+CBM91
  R8547_03545 [WPI54357.1]
  R8547_15105 [WPI51429.1]
  R8547_03080 [WPI54273.1]
GH53
  R8547_20525 [WPI52437.1]
GH63
  R8547_03150 (YgjK) [WPI54285.1]
GH77
  R8547_01705 (MalQ) [WPI54015.1]
GH78
  R8547_14175 [WPI51255.1]
GH91
  R8547_26910 [WPI53601.1]
GH102
  R8547_05320 (MltA) [WPI54684.1]
GH103
  R8547_06110 (MltB) [WPI54836.1]
GH105
  R8547_10185 [WPI55567.1]
GH108
  R8547_23175 [WPI52933.1]
  R8547_14855 [WPI51386.1]
  R8547_16000 [WPI51604.1]
GH127
  R8547_07945 [WPI55162.1]
GH186
  R8547_16715 (MdoG) [WPI51734.1]
  R8547_14475 [WPI51312.1]
GHnc
  R8547_00855 [WPI53855.1]
  R8547_27795 [WPI56692.1]
  R8547_15290 [WPI51465.1]
  R8547_10030 [WPI55539.1]
  R8547_16515 (YceG) [WPI51698.1]
GT1
  R8547_14165 [WPI51253.1]
GT2
  R8547_01110 (BcsA) [WPI53903.1]
  R8547_01050 (BcsA) [WPI53892.1]
  R8547_00650 [WPI53816.1]
  R8547_00640 [WPI53814.1]
  R8547_06525 [WPI54903.1]
  R8547_09250 [WPI55405.1]
  R8547_00715 [WPI53829.1]
  R8547_21760 [WPI52667.1]
  R8547_16710 (MdoH) [WPI51733.1]
  R8547_01390 (ArnC) [WPI53954.1]
GT4
  R8547_00660 [WPI53818.1]
  R8547_09220 [WPI55399.1]
  R8547_17295 [WPI51839.1]
  R8547_09325 [WPI55419.1]
  R8547_00655 [WPI53817.1]
  R8547_09215 [WPI55398.1]
  R8547_09225 [WPI55400.1]
  R8547_21765 [WPI52668.1]
  R8547_21770 [WPI52669.1]
  R8547_09320 [WPI55418.1]
GT4+GT4
  R8547_09315 [WPI55417.1]
GT5
  R8547_01650 (GlgA) [WPI54004.1]
GT9
  R8547_00690 (RfaC) [WPI53824.1]
  R8547_00695 (RfaF) [WPI53825.1]
  R8547_00675 [WPI53821.1]
  R8547_16125 [WPI56388.1]
  R8547_00665 (RfaQ) [WPI53819.1]
GT19
  R8547_22115 (LpxB) [WPI52728.1]
GT20
  R8547_10165 (OtsA) [WPI55563.1]
GT26
  R8547_26390 (WecG) [WPI53511.1]
GT28
  R8547_22680 (MurG) [WPI52837.1]
GT30
  R8547_00645 (WaaA) [WPI53815.1]
GT35
  R8547_01655 (GlgP) [WPI54005.1]
  R8547_01700 (MalP) [WPI54014.1]
GT51
  R8547_02535 (MtgA) [WPI54172.1]
  R8547_01740 (MrcA) [WPI54022.1]
  R8547_22285 (MrcB) [WPI52762.1]
  R8547_07125 (PbpC) [WPI55013.1]
GT56
  R8547_26400 [WPI53513.1]
GT73
  R8547_00685 [WPI53823.1]
GT83
  R8547_01405 (ArnT) [WPI53957.1]
GT84+GH189+GH94
  R8547_06500 [WPI54899.1]
GT119
  R8547_19085 (MrdB) [WPI52163.1]
  R8547_22685 (FtsW) [WPI52838.1]
GT120
  R8547_26395 (WzyE) [WPI53512.1]
GT121
  R8547_00680 [WPI53822.1]
PL2
  R8547_17025 [WPI51791.1]
PL9
  R8547_27280 [WPI53669.1]
PL17
  R8547_10545 [WPI55636.1]
PL22
  R8547_04910 [WPI56278.1]
  R8547_04870 [WPI54602.1]
PL38
  R8547_10575 [WPI56338.1]
  R8547_10550 [WPI55637.1]
CE4
  R8547_17085 (PuuE) [WPI51802.1]
CE8
  R8547_18355 [WPI52036.1]
  R8547_14330 [WPI51283.1]
CE9
  R8547_18925 (NagA) [WPI52139.1]
CE11
  R8547_22650 (LpxC) [WPI52831.1]
AA10+CBM73
  R8547_24495 (GbpA) [WPI53168.1]
CBM13
  R8547_23715 (fragment) [WPI53032.1]
CBM34+GH13
  R8547_21080 (MalZ) [WPI56433.1]
CBM41+CBM48+GH13
  R8547_22300 (PulA) [WPI52765.1]
CBM48+GH13
  R8547_01635 (GlgB) [WPI54001.1]
  R8547_13635 (TreZ) [WPI56206.1]
  R8547_01640 (GlgX) [WPI54002.1]
  R8547_13625 (GlgX) [WPI56204.1]
CBM50
  R8547_10280 (MepM) [WPI55586.1]
  R8547_04215 (ActS) [WPI54484.1]
  R8547_17190 (LysM) [WPI51820.1]
  R8547_05645 (NlpD) [WPI54747.1]
CBMnc
  R8547_11450 [WPI55796.1]